Streptomycin biosynthesis - Glutamicibacter mysorens
KEGG pathway gmy00521
Organism: Glutamicibacter mysorens (Prokaryotes > Bacteria > Actinomycetota > Glutamicibacter)
The steps and any description are KEGG's general ones. This genome's genes are matched to them by orthology.
Class: Metabolism > Biosynthesis of other secondary metabolites

[Reactions]
  D-Glucose 1-phosphate <=> D-Glucose 6-phosphate (R08639, EC 5.4.2.2). Catalysed by phosphoglucomutase: pgm (XH9_08255).
  D-Glucose 6-phosphate <=> 1D-myo-Inositol 3-phosphate (R07324, EC 5.5.1.4). Catalysed by myo-inositol-1-phosphate synthase: XH9_08600.
  1D-myo-Inositol 3-phosphate => myo-Inositol. 1D-myo-Inositol 3-phosphate + H2O <=> myo-Inositol + Orthophosphate (R01187, EC 3.1.3.25). Catalysed by myo-inositol-1(or 4)-monophosphatase: XH9_04375, XH9_05755.
  D-Glucose => D-Glucose 6-phosphate. ATP + D-Glucose <=> ADP + D-Glucose 6-phosphate (R00299, EC 2.7.1.2). Catalysed by glucokinase: XH9_00620.
